AMP biosynthesis via de novo pathway in Christiangramia aestuarii

Class: Purine metabolism. Proteins placed by automatic annotation (unreviewed entries).

Sub-pathway: AMP from IMP
Step 1 of 2: adenylosuccinate synthase (EC 6.3.4.4). Genes: purA (FLP08_13325, A0A7K1LSU2)
  IMP + L-aspartate + GTP = N(6)-(1,2-dicarboxyethyl)-AMP + GDP + phosphate + 2 H(+) [RHEA:15753]
Step 2 of 2: adenylosuccinate lyase (EC 4.3.2.2). Genes: purB (FLP08_08520, A0A7K1LP76)
  N(6)-(1,2-dicarboxyethyl)-AMP = fumarate + AMP [RHEA:16853]
  (2S)-2-[5-amino-1-(5-phospho-beta-D-ribosyl)imidazole-4-carboxamido]succinate = 5-amino-1-(5-phospho-beta-D-ribosyl)imidazole-4-carboxamide + fumarate [RHEA:23920]
